Galactose metabolism in Methylacidiphilum caldifontis

Class: Carbohydrate metabolism. Proteins placed by automatic annotation (unreviewed entries).

Member: UDP-glucose 4-epimerase (EC 5.1.3.2). Genes: A7Q10_06235 (A0A4Y8PFD3)
  UDP-alpha-D-glucose = UDP-alpha-D-galactose [RHEA:22168]
